TRNA-queuosine biosynthesis in Actinobaculum massiliense ACS-171-V-Col2

Class: tRNA modification. Proteins placed by automatic annotation (unreviewed entries).

Member: tRNA-guanosine(34) preQ1 transglycosylase (EC 2.4.2.29). Genes: tgt (HMPREF9233_00691, K9EFC4)
  7-aminomethyl-7-carbaguanine + guanosine(34) in tRNA = 7-aminomethyl-7-carbaguanosine(34) in tRNA + guanine [RHEA:24104]
